Organism: Amblyomma aureolatum. Proteins placed by automatic annotation (unreviewed entries).

Other members. Genes: A0A1E1XD26

Pathway: IMP biosynthesis via salvage pathway (purine metabolism) in Amblyomma aureolatum.
